MapMan bin: Chromatin organisation > organelle machinery > SWI-B chromatin-remodeling complexes
Species: Davidia involucrata
Database: MapMan bin assignment (PLAZA 5.0)
Identifier: 12.6.1
Parent bin: Chromatin organisation > organelle machinery
Child terms with annotated genes: Chromatin organisation > organelle machinery > SWI-B chromatin-remodeling complexes > component SWIB (4)

Chromatin organisation > organelle machinery > SWI-B chromatin-remodeling complexes > component SWIB (4):
- Dinv15782
- Dinv37426
- Dinv42213
- Dinv43960
